# ECM-receptor interaction - Harpegnathos saltator (Jerdon's jumping ant)
KEGG pathway hst04512
Organism: Harpegnathos saltator (Jerdon's jumping ant) (Eukaryotes > Animals > Insects > Hymenoptera)
Projected from a reference pathway through KEGG orthologs, so not all of it need apply to this organism.
Class: Environmental Information Processing > Signaling molecules and interaction

The extracellular matrix (ECM) consists of a complex mixture of structural and functional macromolecules and serves an important role in tissue and organ morphogenesis and in the maintenance of cell and tissue structure and function. Specific interactions between cells and the ECM are mediated by transmembrane molecules, mainly integrins and perhaps also proteoglycans, CD36, or other cell-surface-associated components. These interactions lead to a direct or indirect control of cellular activities such as adhesion, migration, differentiation, proliferation, and apoptosis. In addition, integrins function as mechanoreceptors and provide a force-transmitting physical link between the ECM and the cytoskeleton. Integrins are a family of glycosylated, heterodimeric transmembrane adhesion receptors that consist of noncovalently bound alpha- and beta-subunits.

Interactions and regulation (reference wiring, genes placed by orthology)
Col4a1 group (Col4a1, 105190388 [COL2A], 105186476 [COL4A], 105185599 [COL4A], 105187947 [COL9A]) activates mys/105189172 [ITGB1].
LanB2 group (LanB2, LanB1, wb, LanA) activates mys/105189172 [ITGB1].
Col4a1 group activates mys/105189172 [ITGB1].
LanB2 group activates mys/105189172 [ITGB1].
LanB2 group activates mys/105189172 [ITGB1].
Tsp activates mys/105189172 [ITGB1].
Col4a1 group activates mys/105189172 [ITGB1].
Col4a1 group activates the complex of 105190233 [ITGA9] + mys/105189172 [ITGB1].
LanB2 group activates the complex of 105190233 [ITGA9] + mys/105189172 [ITGB1].
LanB2 group activates 105183477 [SV2] group (105183477 [SV2], 105184070 [SV2], 105189541 [SV2], 105184695 [SV2], 105184696 [SV2]).
Col4a1 group activates mys/105189172 [ITGB1].
Col4a1 group activates mys/105189172 [ITGB1].
LanB2 group activates mys/105189172 [ITGB1].
LanB2 group activates 105181232 [DAG1].
LanB2 group activates the complex of mew + mys/105189172 [ITGB1].

Genes
105190388: collagen alpha-1(I) chain-like [K19719]
Col4a1 (105186475): collagen alpha-1(IV) chain [K06237]
105186476: collagen alpha-5(IV) chain [K06237]
105185599: collagen alpha-5(IV) chain [K06237]
105187947: collagen alpha-1(IX) chain isoform X1 [K08131]
wb (105190900): laminin subunit alpha-1 isoform X1 [K05637]
LanA (105187360): laminin subunit alpha [K06240]
LanB1 (105180834): laminin subunit beta-1 isoform X1 [K05636]
LanB2 (105184920): laminin subunit gamma-1 [K05635]
Tsp (105181268): cartilage oligomeric matrix protein isoform X1 [K04659]
mew (105187779): integrin alpha-PS1 isoform X1 [K06583]
if (105186883): integrin alpha-PS2 isoform X1 [K06584]
105180869: integrin alpha-8 [K06584]
105190233: integrin alpha-PS3 [K06585]
mys (105182745): integrin beta-PS isoform X2 [K05719]
105189172: integrin beta-PS [K05719]
105183477: synaptic vesicle glycoprotein 2B [K06258]
105184070: synaptic vesicle glycoprotein 2C [K06258]
105189541: synaptic vesicle glycoprotein 2B isoform X1 [K06258]
105184695: synaptic vesicle glycoprotein 2B [K06258]
105184696: synaptic vesicle glycoprotein 2B [K06258]
105181232: dystroglycan isoform X1 [K06265]
